One subsystem of 16bestgem Fucus serratus MALE, a genome-scale metabolic model of Fucus serratus: 3 reactions and 1 gene.

- 1-oleoyl-2-palmitoyl-phosphatidylglycerol + dioxygen + 2 a reduced ferredoxin [iron-sulfur] cluster + 2 H+ -> 1-oleoyl-2-(3E)-hexadecenoyl-phosphatidylglycerol + 2 H2O + 2 an oxidized ferredoxin [iron-sulfur] cluster in the cytosol. RXN-1725, encoded by F_serratus_M_contig2063_6303_1.
- 1-linoleoyl-2-palmitoyl-phosphatidylglycerol + dioxygen + 2 a reduced ferredoxin [iron-sulfur] cluster + 2 H+ -> 1-linoleoyl-2-(3E)-hexadecenoyl-phosphatidylglycerol + 2 H2O + 2 an oxidized ferredoxin [iron-sulfur] cluster in the cytosol. RXN-8318, encoded by F_serratus_M_contig2063_6303_1.
- 1-α-linolenoyl-2-palmitoyl-phosphatidylglycerol + dioxygen + 2 a reduced ferredoxin [iron-sulfur] cluster + 2 H+ -> 1-α-linolenoyl-2-(3E)-hexadecenoyl-phosphatidylglycerol + 2 H2O + 2 an oxidized ferredoxin [iron-sulfur] cluster in the cytosol. RXN-8319, encoded by F_serratus_M_contig2063_6303_1.

Subsystem: phospholipid desaturation